pyridoxal 5'-phosphate biosynthesis II

Organism: Musa balbisiana
Source: MbalbisianaCyc enzyme list, placed on PMN pathways by enzyme name (computationally predicted pathway/genome database)

Steps:
1. aldehydo-D-ribose 5-phosphate + D-glyceraldehyde 3-phosphate + L-glutamine => H+ + pyridoxal 5'-phosphate + L-glutamate + phosphate + 3 H2O (EC 4.3.3.6; RXN-11322)
   enzyme: pyridoxal 5'-phosphate synthase, encoded by ITC1587_BCHRUN_RANDOM_G34437, ITC1587_BCHRUN_RANDOM_G38528, ITC1587_BCHR7_G19218, ITC1587_BCHR8_G24822, ITC1587_BCHR1_G02304

Genes (5): ITC1587_BCHRUN_RANDOM_G34437, ITC1587_BCHRUN_RANDOM_G38528, ITC1587_BCHR7_G19218, ITC1587_BCHR8_G24822, ITC1587_BCHR1_G02304

Identifier: PWY-6466
Synonyms: vitamin B6 biosynthesis
Pathway class: Vitamin B6 Biosynthesis
Linked pathways: pyridoxal 5'-phosphate -> 4-amino-2-methyl-5-diphosphomethylpyrimidine biosynthesis II; D-glyceraldehyde 3-phosphate -> Glycolysis; D-ribose 5-phosphate -> pentose phosphate pathway (non-oxidative branch); L-glutamine -> L-glutamine biosynthesis I
Evidence in the reference record: experimental
References: PMID 20919991, 15771487, 16157873, 19523954, 14764090, 12271461, 12649274, 9791124

Summary (from the reference record of this pathway):
Pyridoxal-5'-phosphate (PLP, vitamin B6) is an essential cofactor in all living systems [PMID 7748903]. It plays an important role in amino acid and carbohydrate metabolism and has also been implicated in singlet oxygen resistance [PMID 11701851]. Some anaerobic bacteria, such as E. coli, synthsize pyridoxal 5'-phosphate from D-erythrose-4-phosphate and 1-deoxy-D-xylulose 5-phosphate in a multistep pathway, as described in pyridoxal 5'-phosphate biosynthesis I in MetaCyc. However, most bacteria, as well as archaebacteria, fungi, and plants synthesize PLP in a single complex reaction, as described in here. The reaction is catalyzed by the pyridoxal 5'-phosphate synthase complex, a dimeric complex that includes two different subunits [PMID 16030023]. The glutamine hydrolase subunit (encoded by pdxT) catalyzes the hydrolysis of L-glutamine, producing L-glutamate and ammonia [PMID 14585832]. The ammonia is not released from the enzyme - instead, it is channeled to the active site of the synthase subunit (pdxS) by a 100Å tunnel. The synthase subunit (Pdx1, pdxS) condenses the ammonium with D-ribose-5-phosphate and D-glyceraldehyde-3-phosphate in a complex series of reactions and produces pyridoxal 5'-phosphate [PMID 18271580]. The purified proteins have been used in vitro in a reconstituted system [PMID 15771487], and a detailed model for the enzyme's mechanism has been suggested [PMID 17189272, 18271580, 18260082, 18516049].
